Organism: Pantherophis guttatus. Proteins placed by automatic annotation (unreviewed entries).

Sub-pathway: S-adenosylmethioninamine from S-adenosyl-L-methionine
Step 1 of 1: adenosylmethionine decarboxylase (EC 4.1.1.50). Genes: AMD1 (A0A6P9B1H6)
  S-adenosyl-L-methionine + H(+) = S-adenosyl 3-(methylsulfanyl)propylamine + CO2 [RHEA:15981]

Pathway: S-adenosylmethioninamine biosynthesis (amine and polyamine biosynthesis) in Pantherophis guttatus.
